One subsystem of AGORA2 Desulfovibrio desulfuricans subsp desulfuricans str G20, a genome-scale metabolic model of Desulfovibrio desulfuricans subsp desulfuricans str G20, version 2.01: 5 reactions and 2 genes.

1. 5-deoxy-glucuronate isomerase (EC 5.3.1.-), EC 5.3.1.30
   5-Deoxy glucuronic acid <=> 2-deoxy-5-keto-D-gluconic acid  (cytosol)
   Genes: DDE_RS01850

2. 2-Deoxy-5-Keto-D-gluconate kinase, EC 2.7.1.92
   ATP + 2-deoxy-5-keto-D-gluconic acid => ADP + 6-phosphonato-5-dehydro-2-deoxy-D-gluconate(3-) + H+  (cytosol)
   Genes: DDE_RS01850 and unknown gene

3. Myo-Inositol 1-Phosphatase, EC 3.1.3.25
   H2O + 1D-myo-inositol 1-phosphate(2-) => myo-inositol + phosphate  (cytosol)
   Genes: DDE_RS09135

4. Myo-Inositol 3-Phosphatase, EC 3.1.3.25
   H2O + 1D-myo-inositol 3-phosphate(2-) => myo-inositol + phosphate  (cytosol)
   Genes: DDE_RS09135

5. Myo-Inositol 4-Phosphatase, EC 3.1.3.25
   H2O + 1D-myo-inositol 4-phosphate(2-) => myo-inositol + phosphate  (cytosol)
   Genes: DDE_RS09135

Subsystem: Inositol phosphate metabolism